Phosphoglucomutase-1 (Pgm1, UniProt P38652)

Organism: Rattus norvegicus
EC: 5.4.2.2

Function
This enzyme participates in both the breakdown and synthesis of glucose.

Reactions catalysed
Glucose 1-phosphate <=> Glucose 6-phosphate
Glucose 1-phosphate => Glucose 6-phosphate
Ribose 1-phosphate <=> D-Ribose 5-phosphate
Uridine diphosphate glucose => Glucose 1-phosphate